Organism: Dietzia timorensis. Proteins placed by automatic annotation (unreviewed entries).

Sub-pathway: 2-oxobutanoate from L-threonine
Step 1 of 1: threonine ammonia-lyase (EC 4.3.1.19). Genes: ilvA (BJL86_1403, A0A173LIT6)
  L-threonine = 2-oxobutanoate + NH4(+) [RHEA:22108]

Sub-pathway: L-isoleucine from 2-oxobutanoate
Step 1 of 4: acetolactate synthase (EC 2.2.1.6). Genes: BJL86_1948 (A0A173LK58), BJL86_1947 (A0A173LKA2)
  2 pyruvate + H(+) = (2S)-2-acetolactate + CO2 [RHEA:25249]
Step 2 of 4: ketol-acid reductoisomerase (NADP(+)) (EC 1.1.1.86); ketol-acid reductoisomerase [NAD(P)(+)] (EC 1.1.1.383). Genes: ilvC (BJL86_1946, A0A173LM11)
  (2R)-2,3-dihydroxy-3-methylbutanoate + NADP(+) = (2S)-2-acetolactate + NADPH + H(+) [RHEA:22068]
  (2R,3R)-2,3-dihydroxy-3-methylpentanoate + NADP(+) = (S)-2-ethyl-2-hydroxy-3-oxobutanoate + NADPH + H(+) [RHEA:13493]
Step 3 of 4: dihydroxy-acid dehydratase (EC 4.2.1.9). Genes: ilvD (BJL86_1951, A0A173LM63), ilvD (BJL86_3250, A0A173LQK8)
  (2R,3R)-2,3-dihydroxy-3-methylpentanoate = (S)-3-methyl-2-oxopentanoate + H2O [RHEA:27694]
  (2R)-2,3-dihydroxy-3-methylbutanoate = 3-methyl-2-oxobutanoate + H2O [RHEA:24809]
Step 4 of 4: branched-chain-amino-acid transaminase (EC 2.6.1.42). Genes: BJL86_1336 (A0A173LKR9)
  L-isoleucine + 2-oxoglutarate = (S)-3-methyl-2-oxopentanoate + L-glutamate [RHEA:24801]
  L-leucine + 2-oxoglutarate = 4-methyl-2-oxopentanoate + L-glutamate [RHEA:18321]
  L-valine + 2-oxoglutarate = 3-methyl-2-oxobutanoate + L-glutamate [RHEA:24813]

Pathway: L-isoleucine biosynthesis (amino-acid biosynthesis) in Dietzia timorensis.
